A KEGG organism pathway
Organism: Crassaminicella thermophila (Prokaryotes > Bacteria > Clostridia > Crassaminicella)
Genes are placed on KEGG's reference pathway by orthology. The organism may not use every step.

[Reactions]
  di-trans,poly-cis-Undecaprenyl diphosphate => di-trans,poly-cis-Undecaprenyl phosphate. di-trans,poly-cis-Undecaprenyl diphosphate + H2O <=> di-trans,poly-cis-Undecaprenyl phosphate + Orthophosphate (R05627, EC 3.6.1.27). Catalysed by undecaprenyl-diphosphatase: FQB35_15285.
  UDP-N-acetyl-D-glucosamine + di-trans,poly-cis-Undecaprenyl phosphate => N-Acetyl-alpha-D-glucosaminyl-diphospho-ditrans,octacis-undecaprenol. UDP-N-acetyl-D-glucosamine + di-trans,poly-cis-Undecaprenyl phosphate <=> N-Acetyl-alpha-D-glucosaminyl-diphospho-ditrans,octacis-undecaprenol + UMP (R12859, EC 2.7.8.33). Catalysed by UDP-GlcNAc:undecaprenyl-phosphate/decaprenyl-phosphate GlcNAc-1-phosphate transferase: FQB35_13655.
  N-Acetyl-alpha-D-glucosaminyl-diphospho-ditrans,octacis-undecaprenol + UDP-N-acetyl-D-mannosamine => N-Acetyl-beta-D-mannosaminyl-(1->4)-N-acetyl-alpha-D-glucosaminyl-diphospho-ditrans,octacis-undecaprenol. UDP-N-acetyl-D-mannosamine + N-Acetyl-alpha-D-glucosaminyl-diphospho-ditrans,octacis-undecaprenol <=> N-Acetyl-beta-D-mannosaminyl-(1->4)-N-acetyl-alpha-D-glucosaminyl-diphospho-ditrans,octacis-undecaprenol + UDP (R06129, EC 2.4.1.187). Catalysed by N-acetylglucosaminyldiphosphoundecaprenol N-acetyl-beta-D-mannosaminyltransferase: FQB35_03180.
  UDP-D-glucose + 1,2-Diacyl-sn-glycerol => beta-Glc-DAG. UDP-D-glucose + 1,2-Diacyl-sn-glycerol <=> UDP + beta-Glc-DAG (R12898, EC 2.4.1.315). Catalysed by processive 1,2-diacylglycerol beta-glucosyltransferase: FQB35_10985.
  UDP-D-glucose + beta-Glc-DAG => Glc2-DAG. UDP-D-glucose + beta-Glc-DAG <=> UDP + Glc2-DAG (R12899, EC 2.4.1.315). Catalysed by processive 1,2-diacylglycerol beta-glucosyltransferase: FQB35_10985.
  UDP-D-glucose + 1,2-Diacyl-sn-glycerol => alpha-Glc-DAG. UDP-D-glucose + 1,2-Diacyl-sn-glycerol <=> UDP + alpha-Glc-DAG (R12902, EC 2.4.1.337). Catalysed by 1,2-diacylglycerol 3-alpha-glucosyltransferase: FQB35_14925.

[Other genes on the map]
  FQB35_01080: LytR family transcriptional regulator [K01005; EC 2.7.8.-]
  FQB35_06450: LytR family transcriptional regulator [K01005; EC 2.7.8.-]

Name of this pathway: Teichoic acid biosynthesis - Crassaminicella thermophila
KEGG pathway crs00552
Class: Metabolism > Glycan biosynthesis and metabolism
